Pathway: Ascorbate and aldarate metabolism - Cyclonatronum proteinivorum
KEGG pathway cprv00053
Organism: Cyclonatronum proteinivorum (Prokaryotes > Bacteria > Balneolota > Cyclonatronum)
Derived from the reference map by orthology, which does not show that the pathway is active here.
Class: Metabolism > Carbohydrate metabolism

[UDP-GlcA/GalA biosynthesis, UDP-Glc => UDP-GlcA => UDP-GalA (module M00999, complete in this genome)]
Step 1: UDP-glucose => UDP-glucuronate. UDP-glucose + H2O + 2 NAD+ <=> UDP-glucuronate + 2 NADH + 2 H+ (R00286, EC 1.1.1.22). Catalysed by UDPglucose 6-dehydrogenase: CYPRO_2411.
Step 2: UDP-glucuronate <=> UDP-D-galacturonate (R01385, EC 5.1.3.6). Catalysed by UDP-glucuronate 4-epimerase: CYPRO_1157.

[Further reactions]
* GDP-mannose <=> GDP-L-galactose (R00889, EC 5.1.3.18). Catalysed by GDP-D-mannose 3', 5'-epimerase: CYPRO_2424.
* D-Glucuronolactone <=> D-Glucarate. D-Glucuronolactone + NAD+ + 2 H2O <=> D-Glucarate + NADH + H+ (R02957, EC 1.2.1.3). Catalysed by aldehyde dehydrogenase (NAD+): CYPRO_1155, CYPRO_2064.
* 2,5-Dioxopentanoate <=> 2-Oxoglutarate. 2,5-Dioxopentanoate + NADP+ + H2O <=> 2-Oxoglutarate + NADPH + H+ (R00264, EC 1.2.1.3). Catalysed by aldehyde dehydrogenase (NAD+): CYPRO_1155, CYPRO_2064.
* GDP-mannose <=> GDP-L-gulose (R07672, EC 5.1.3.18). Catalysed by GDP-D-mannose 3', 5'-epimerase: CYPRO_2424.
* GDP-L-gulose <=> GDP-L-galactose (R07673, EC 5.1.3.-). Catalysed by GDP-D-mannose 3', 5'-epimerase: CYPRO_2424.

[Modules complete in this genome]
* UDP-GlcA/GalA biosynthesis, UDP-Glc => UDP-GlcA => UDP-GalA (M00999)
